Osmoregulated periplasmic glucan (OPG) biosynthesis in Rubellimicrobium rubrum

Class: Glycan metabolism. Proteins placed by automatic annotation (unreviewed entries).

Other members. Genes: FHG66_01965 (A0A5C4N471)
